1-deoxy-D-xylulose 5-phosphate biosynthesis in Streptomyces harbinensis

Class: Metabolic intermediate biosynthesis. Proteins placed by automatic annotation (unreviewed entries).

Sub-pathway: 1-deoxy-D-xylulose 5-phosphate from D-glyceraldehyde 3-phosphate and pyruvate
Step 1 of 1: 1-deoxy-D-xylulose-5-phosphate synthase (EC 2.2.1.7). Genes: dxs (SAMN05444716_101715, A0A1I6PTK5), dxs (SAMN05444716_10874, A0A1I6VH43)
  D-glyceraldehyde 3-phosphate + pyruvate + H(+) = 1-deoxy-D-xylulose 5-phosphate + CO2 [RHEA:12605]
